A KEGG organism pathway
Organism: Trichlorobacter ammonificans (Prokaryotes > Bacteria > Thermodesulfobacteriota > Trichlorobacter)
Derived from the reference map by orthology, which does not show that the pathway is active here.

[Reactions]
- L-Selenocysteine => L-Alanine + Hydrogen selenide. L-Selenocysteine + Reduced acceptor <=> Hydrogen selenide + L-Alanine + Acceptor (R03599, EC 4.4.1.16). Catalysed by cysteine desulfurase / selenocysteine lyase: sufS (GEAMG1_2156).
- Hydrogen selenide => Selenophosphoric acid. ATP + Hydrogen selenide + H2O <=> AMP + Selenophosphoric acid + Orthophosphate (R03595, EC 2.7.9.3). Catalysed by selenide, water dikinase: selD (GEAMG1_2191).
- L-Seryl-tRNA(Sec) + Selenophosphoric acid => L-Selenocysteinyl-tRNA(Sec). L-Seryl-tRNA(Sec) + Selenophosphoric acid <=> L-Selenocysteinyl-tRNA(Sec) + Orthophosphate (R08219, EC 2.9.1.1). Catalysed by L-seryl-tRNA(Ser) seleniumtransferase: selA (GEAMG1_0616).
- Selenate => Adenylyl selenate. ATP + Selenate <=> Diphosphate + Adenylyl selenate (R04929, EC 2.7.7.4). Catalysed by bifunctional enzyme CysN/CysC: cysN (GEAMG1_2566); sulfate adenylyltransferase subunit 2: cysD (GEAMG1_2565).
- L-Selenocystathionine => Selenohomocysteine. L-Selenocystathionine + H2O <=> Selenohomocysteine + Ammonia + Pyruvate (R04941, EC 4.4.1.13). Catalysed by cysteine-S-conjugate beta-lyase: metB (GEAMG1_2755), mccB (GEAMG1_2756).
- Selenohomocysteine => L-Selenomethionine. Selenohomocysteine + 5-Methyltetrahydropteroyltri-L-glutamate <=> L-Selenomethionine + Tetrahydropteroyltri-L-glutamate (R09365, EC 2.1.1.13). Catalysed by 5-methyltetrahydrofolate--homocysteine methyltransferase: GEAMG1_0234.
- L-Selenomethionine => Selenomethionyl-tRNA(Met). ATP + L-Selenomethionine + tRNA(Met) <=> AMP + Diphosphate + Selenomethionyl-tRNA(Met) (R04773, EC 6.1.1.10). Catalysed by methionyl-tRNA synthetase: metG (GEAMG1_1685).
- Selenite => Hydrogen selenide. Hydrogen selenide + 3 NADP+ + 3 H2O <=> Selenite + 3 NADPH + 5 H+ (R03596, EC 1.8.1.9). Catalysed by thioredoxin reductase (NADPH): trxB (GEAMG1_2774).
- Methylselenic acid => Methaneselenol. 2 NADPH + 2 H+ + Methylselenic acid <=> 2 NADP+ + 2 H2O + Methaneselenol (R09372, EC 1.8.1.9). Catalysed by thioredoxin reductase (NADPH): trxB.

Name of this pathway: Selenocompound metabolism - Trichlorobacter ammonificans
KEGG pathway tamm00450
Class: Metabolism > Metabolism of other amino acids
